Tetrahydrofolate interconversion in [Eubacterium] siraeum DSM 15702

Class: One-carbon metabolism. Proteins placed by automatic annotation (unreviewed entries).

Member: glycine hydroxymethyltransferase (EC 2.1.2.1). Genes: glyA (EUBSIR_00870, B0MM21)
  (6R)-5,10-methylene-5,6,7,8-tetrahydrofolate + glycine + H2O = (6S)-5,6,7,8-tetrahydrofolate + L-serine [RHEA:15481]
Member: methylenetetrahydrofolate reductase (NADH) (EC 1.5.1.54); methylenetetrahydrofolate reductase [NAD(P)H] (EC 1.5.1.20). Genes: metF (EUBSIR_02083, B0MQG7)
  (6S)-5-methyl-5,6,7,8-tetrahydrofolate + NAD(+) = (6R)-5,10-methylene-5,6,7,8-tetrahydrofolate + NADH + H(+) [RHEA:19821]
Member: formate--tetrahydrofolate ligase (EC 6.3.4.3). Genes: fhs (EUBSIR_00663, B0MLH5)
  (6S)-5,6,7,8-tetrahydrofolate + formate + ATP = (6R)-10-formyltetrahydrofolate + ADP + phosphate [RHEA:20221]
Member: methylenetetrahydrofolate dehydrogenase (NADP(+)) (EC 1.5.1.5); methenyltetrahydrofolate cyclohydrolase (EC 3.5.4.9). Genes: folD (EUBSIR_00942, B0MM83)
  (6R)-5,10-methylene-5,6,7,8-tetrahydrofolate + NADP(+) = (6R)-5,10-methenyltetrahydrofolate + NADPH [RHEA:22812]
  (6R)-5,10-methenyltetrahydrofolate + H2O = (6R)-10-formyltetrahydrofolate + H(+) [RHEA:23700]
